Organism: Strawberry lethal yellows phytoplasma CPA NZSb11, genome GCF_000397185.1 (Mycoplasmota); 20 of 67 orthologous groups of one pathway present.

- MiaA, tRNA A37 N6-isopentenylltransferase MiaA (COG0324; EC 2.5.1.75): SLY_RS01860 (WP_015637932.1, 290 aa)
- TsaB, tRNA A37 threonylcarbamoyladenosine modification protein TsaB (COG1214): SLY_RS03125 (WP_235043255.1, 191 aa)
- TsaC, tRNA A37 threonylcarbamoyladenosine synthetase subunit TsaC/SUA5/YrdC (COG0009; EC 2.7.7.87): SLY_RS03685 (WP_012358746.1, 188 aa)
- TsaD, tRNA A37 threonylcarbamoyltransferase TsaD (COG0533; EC 2.3.1.234): SLY_RS00420 (WP_015637665.1, 328 aa)
- TsaE, tRNA A37 threonylcarbamoyladenosine biosynthesis protein TsaE (COG0802): SLY_RS03120 (WP_012358799.1, 156 aa)
- TrmD, tRNA G37 N-methylase TrmD (COG0336; EC 2.1.1.228): SLY_RS01425 (WP_041784298.1, 244 aa)
- MnmA, tRNA U34 2-thiouridine synthase MnmA/TrmU, contains the PP-loop ATPase domain (COG0482; EC 2.8.1.13): SLY_RS02785 (WP_012359210.1, 375 aa)
- MnmE, tRNA U34 5-carboxymethylaminomethyl modifying GTPase MnmE/TrmE (COG0486): SLY_RS00120 (WP_012358650.1, 453 aa)
- MnmG, tRNA U34 5-carboxymethylaminomethyl modifying enzyme MnmG/GidA (COG0445): SLY_RS01895 (WP_015637936.1, 614 aa)
- PcnB, tRNA nucleotidyltransferase/poly(A) polymerase (COG0617; EC 2.7.7.72): SLY_RS02255 (WP_041784326.1, 412 aa)
- SpoU, tRNA G18 (ribose-2'-O)-methylase SpoU (COG0566; EC 2.1.1.34): SLY_RS02010 (WP_012359134.1, 233 aa)
- TadA, tRNA(Arg) A34 adenosine deaminase TadA (COG0590; EC 3.5.4.33): SLY_RS02260 (WP_012359174.1, 166 aa)
- RluF, tRNA(Tyr)-35 pseudouridylate synthase RluF (COG1187): SLY_RS04265 (WP_012359226.1, 243 aa)
- TilS, tRNA(Ile)-lysidine synthase TilS/MesJ or tRNA-C32 2-thiocytidine synthase TtcA (COG0037; EC 6.3.4.19;EC 2.8.1.-): SLY_RS01110 (WP_012358960.1, 435 aa)
- Dcm, tRNA-C38 C5-methylase DNMT2/TRDMT1 (COG0270; EC 2.1.1.204): SLY_RS00660 (WP_015637715.1, 418 aa), SLY_RS02670 (WP_015638065.1, 418 aa), SLY_RS05505 (WP_235043276.1, 96 aa), SLY_RS05510 (WP_235043277.1, 73 aa), SLY_RS05515 (WP_235043278.1, 157 aa), SLY_RS05705 (WP_148284444.1, 53 aa)
- TapT, tRNA-U47 aminocarboxypropyltransferase TapT (COG1187; EC:2.5.1.25): SLY_RS04265 (WP_012359226.1, 243 aa)
- TrmK, tRNA-A22 N1-methylase (COG2384; EC 2.1.1.217): SLY_RS01740 (WP_015637910.1, 147 aa)
- TrmR, tRNA 5-hydroxyU34 O-methylase TrmR/YrrM (COG4122; EC 2.1.1.-): SLY_RS01210 (WP_015637825.1, 199 aa)
- TruA, tRNA-U38,U39,U40 pseudouridine synthase TruA (COG0101; EC 5.4.99.12): SLY_RS03810 (WP_041784386.1, 243 aa)
- TruB, tRNA-U55 pseudouridine synthase TruB (COG0130; EC 5.4.99.25): SLY_RS04270 (WP_041784584.1, 284 aa)
Not found in this genome: DusA (COG0042), MiaB (COG0621), MiaE (COG4445), TcdA (COG1179), Bud32 (COG3642), Pcc1 (COG2892), Trm11 (COG1041), TrmB (COG0220), MnmC (COG4121), QueA (COG0809), QueC (COG0603), QueD (COG0720), QueE (COG0602), QueFC (COG0780), QueG (COG1600), CCA1 (COG1746), Cgi121 (COG1617), Gcd14 (COG2519), Pus10 (COG1258), SEN2 (COG1676), SelU (COG2603), Tan1 (COG1818), Tgt (COG0343), Thg1 (COG4021), TiaS (COG1571), TmcA (COG1444), TmcAL (COG1323), Trl1 (COG5324), Trm4 (COG0144), Trm5 (COG2520), Trm7 (COG0293), TrmA (COG2265), TrmFO (COG1206), TrmJ (COG0565), CmoB (COG0500), CmoM (COG2227), TrmL (COG0219), TrmN6 (COG4123), TrmO (COG1720), TrmY (COG1901), Trm1 (COG1867), Trm10 (COG2419), Trm14 (COG0116), TruD (COG0585), Tyw1 (COG0731), Tyw3 (COG1590),  (COG2117)

Pathway or system: tRNA modification.
